Organism: Schrenkiella parvula
Source: MapMan bin assignment (PLAZA 5.0)

Genes assigned to this bin (1):
- Sp6g13540

MapMan bin: Cell cycle organisation > mitosis and meiosis > sister chromatid separation > cohesin loading > SCC2-SCC4 adherin complex > adherin (SCC4)
Identifier: 13.3.4.2.1.2
Parent bin: Cell cycle organisation > mitosis and meiosis > sister chromatid separation > cohesin loading > SCC2-SCC4 adherin complex
